A KEGG organism pathway
Organism: Polynucleobacter wuianus (Prokaryotes > Bacteria > Betaproteobacteria > Polynucleobacter)
Genes are placed on KEGG's reference pathway by orthology. The organism may not use every step.

Reactions
- 3-Hydroxy-3-(4-methylpent-3-en-1-yl)glutaryl-CoA => 7-Methyl-3-oxo-6-octenoyl-CoA. 3-Hydroxy-3-(4-methylpent-3-en-1-yl)glutaryl-CoA <=> 7-Methyl-3-oxo-6-octenoyl-CoA + Acetate (R08090, EC 4.1.3.4). Catalysed by hydroxymethylglutaryl-CoA lyase: A8O14_08850.
- (2E)-5-Methylhexa-2,4-dienoyl-CoA => 3-Hydroxy-5-methylhex-4-enoyl-CoA. (2E)-5-Methylhexa-2,4-dienoyl-CoA + H2O <=> 3-Hydroxy-5-methylhex-4-enoyl-CoA (R08093, EC 4.2.1.17). Catalysed by enoyl-CoA hydratase: A8O14_00835.
- cis-2-Methyl-5-isopropylhexa-2,5-dienoyl-CoA => 3-Hydroxy-2,6-dimethyl-5-methylene-heptanoyl-CoA. cis-2-Methyl-5-isopropylhexa-2,5-dienoyl-CoA + H2O <=> 3-Hydroxy-2,6-dimethyl-5-methylene-heptanoyl-CoA (R06411, EC 4.2.1.17). Catalysed by enoyl-CoA hydratase: A8O14_00835.
- trans-2-Methyl-5-isopropylhexa-2,5-dienoyl-CoA => 3-Hydroxy-2,6-dimethyl-5-methylene-heptanoyl-CoA. trans-2-Methyl-5-isopropylhexa-2,5-dienoyl-CoA + H2O <=> 3-Hydroxy-2,6-dimethyl-5-methylene-heptanoyl-CoA (R06412, EC 4.2.1.17). Catalysed by enoyl-CoA hydratase: A8O14_00835.

This pathway is Pinene, camphor and geraniol degradation - Polynucleobacter wuianus.
KEGG pathway pwu00907
Class: Metabolism > Metabolism of terpenoids and polyketides
